Galactose metabolism in Sphingomonas ginsenosidimutans

Class: Carbohydrate metabolism. Proteins placed by automatic annotation (unreviewed entries).

Member: UDP-glucose 4-epimerase (EC 5.1.3.2). Genes: galE (COA17_10440, A0A2A4HY21)
  UDP-alpha-D-glucose = UDP-alpha-D-galactose [RHEA:22168]
